AGORA2 Aeromonas jandaei Riv2: Exchange/demand reaction
Organism: Aeromonas jandaei Riv2
162 reactions and 104 genes.

1. Demand for ATP, Cytosolic (DM_atp_c_)
   ATP + H2O -> ADP + H+ + phosphate  (cytosol)
   MetaNetX MNXR892

2. DNA replication (dreplication)
   -> DNA replication  (cytosol)
   Genes: g.239699.CDS.2718 and (g.239699.CDS.3419 or g.239699.CDS.2381) and g.239699.CDS.798 and g.239699.CDS.166 and unknown gene and g.239699.CDS.3688 and g.239699.CDS.1876 and g.239699.CDS.316 and g.239699.CDS.528 and g.239699.CDS.2623 and (g.239699.CDS.1288 or g.239699.CDS.1076) and g.239699.CDS.364 and g.239699.CDS.3712 and unknown gene and g.239699.CDS.2259 and g.239699.CDS.560 and g.239699.CDS.1186 and unknown gene and g.239699.CDS.3013 and g.239699.CDS.2303 and g.239699.CDS.1763 and unknown gene and g.239699.CDS.930

3. Protein biosynthesis (pbiosynthesis)
   -> Protein biosynthesis  (cytosol)
   Genes: g.239699.CDS.3616 and (g.239699.CDS.2135 or g.239699.CDS.3251) and g.239699.CDS.144 and g.239699.CDS.2345 and g.239699.CDS.2182 and g.239699.CDS.1663 and g.239699.CDS.2248 and g.239699.CDS.1816 and g.239699.CDS.2744 and g.239699.CDS.4050 and g.239699.CDS.2722 and g.239699.CDS.680 and unknown gene and g.239699.CDS.2600 and g.239699.CDS.3789 and g.239699.CDS.3028 and g.239699.CDS.7 and g.239699.CDS.1418 and g.239699.CDS.782 and g.239699.CDS.3096 and g.239699.CDS.3911 and unknown gene and g.239699.CDS.2625 and unknown gene and g.239699.CDS.360 and g.239699.CDS.4019 and g.239699.CDS.2995 and g.239699.CDS.2870 and g.239699.CDS.2786 and g.239699.CDS.2161 and g.239699.CDS.2790 and unknown gene and g.239699.CDS.553 and g.239699.CDS.1357 and g.239699.CDS.2065 and g.239699.CDS.1974 and g.239699.CDS.1334 and (g.239699.CDS.609 or g.239699.CDS.3036) and g.239699.CDS.2745 and g.239699.CDS.2955 and g.239699.CDS.2736 and g.239699.CDS.2466 and g.239699.CDS.170 and g.239699.CDS.2631 and g.239699.CDS.2574 and g.239699.CDS.3492 and g.239699.CDS.4085 and g.239699.CDS.159 and unknown gene and g.239699.CDS.2162 and g.239699.CDS.4005 and g.239699.CDS.1442 and g.239699.CDS.2979 and g.239699.CDS.3029 and g.239699.CDS.3843 and g.239699.CDS.2183 and g.239699.CDS.2240 and g.239699.CDS.1110 and g.239699.CDS.1764 and g.239699.CDS.3945 and g.239699.CDS.4009 and g.239699.CDS.914 and unknown gene and g.239699.CDS.1127 and g.239699.CDS.2824 and g.239699.CDS.676 and g.239699.CDS.519 and (g.239699.CDS.3708 or g.239699.CDS.3749) and g.239699.CDS.2143 and g.239699.CDS.1163 and g.239699.CDS.2111 and g.239699.CDS.828 and g.239699.CDS.2836 and g.239699.CDS.3740 and g.239699.CDS.570 and g.239699.CDS.2397 and g.239699.CDS.2880

4. RNA transcription (rtranscription)
   -> RNA transcription  (cytosol)
   Genes: g.239699.CDS.1548 and g.239699.CDS.3913 and g.239699.CDS.4054 and g.239699.CDS.1041 and g.239699.CDS.1946 and g.239699.CDS.3497 and unknown gene and g.239699.CDS.2626 and g.239699.CDS.850 and unknown genes and g.239699.CDS.4076

Boundary reactions, cytosol, leaves the system: 5-deoxyribose; 5-Methylthio-D-ribose; Hydroquinone; 5-Deoxyadenosine; L-homocysteine; KDO(2)-lipid IV(A) with laurate.

Boundary reactions, cytosol, both ways: 4,5-dihydroxy-2,3-pentanedione; Produced biomass.

Boundary reactions, extracellular space, both ways: 1,5-Diaminopentane; meso-2,6-Diaminoheptanedioate; 2-Hydroxyphenylacetate; L-dopa; 3-methyl-2-oxopentanoate; 4-Aminobenzoate; 5-hydroxy-L-tryptophan; Acetate; Acetaldehyde; N-acetyl-D-glucosamine; (R)-Acetoin; Adenosine; Adenosylcobalamin; 2-Oxoglutarate; L-alanine; L-alanyl-L-aspartate; L-alanyl-L-glutamine; L-alanyl-L-glutamate; L-alanylglycine; L-alanyl-L-histidine; L-alanyl-L-leucine; L-alanyl-L-threonine; Allantoin; Arbutin; L-arginine; Arsenobetaine; L-aspartate; benzoate; Benzamide; calcium(2+); Cob(I)alamin; Cob(II)alamin; Cadmium; L-cysteinylglycine; Citrate; Chloride; Carbon dioxide; Co2+; cytosine; Cu2+; Cyanate; Cytidine; 2-deoxyadenosine; Deoxycytidine; Deoxyguanosine; Deoxyinosine; Dopamine; 2-deoxy-D-ribose; Deoxyuridine; Ethanol; Fe2+; Fe3+; Formate; D-Fructose; L-Fucose 1-phosphate; Fumarate; D-Glucose 6-phosphate; D-Galactose; galactitol; D-Glucosamine; glycolaldehyde; D-glucose; L-glutamine; L-glutamate; Glycyl-L-asparagine; Glycyl-L-aspartate; glycine betaine; Glycerol; Glycerol 3-phosphate; Gly-Cys; Glycyl-L-glutamine; Glycyl-L-glutamate; Glycylleucine; Glycyl-L-methionine; Glycylphenylalanine; Glycylproline; Glycyl-L-tyrosine; Guanine; proton; Water; Hexadecanoate (n-C16:0); Hg2+; L-histidine; Hypoxanthine; L-isoleucine; Indole; Inosine; potassium; D-lactate; L-lactate; L-leucine; L-lysine; L-malate; Maltose; Maltohexaose; maltotriose; D-Mannose; D-Mannose 6-phosphate; mannotriose (beta-1,4); Melibiose; D-Methionine; L-methionine; L-methionyl-L-alanine; L-Methionine Sulfoxide; magnesium; Mn2+; D-Mannitol; Sodium; Ammonium; NMN; O2; octadecanoate (n-C18:0); Ornithine; oxalate(2-); Lead; L-phenylalanine; hydrogenphosphate; (R)-Pantothenate; Propionate; Diphosphate; Phenylpropanoate; L-proline; Putrescine; Pyridoxamine; Pyridoxal; Pyridoxine; D-ribose; Salicin; D-glucitol; L-serine; sulfate; Spermidine; Serotonin; Stachyose; Succinate; Sucrose; Thiamin; L-threonine; Thymidine; Trehalose; L-tryptophan; Tryptamine; thiosulfate(2-); tetradecanoate (n-C14:0); L-tyrosine; uracil; Uridine; L-valine; Xanthine; Zinc.

Genes: g.239699.CDS.2718, g.239699.CDS.3419, g.239699.CDS.2381, g.239699.CDS.798, g.239699.CDS.166, g.239699.CDS.3688, g.239699.CDS.1876, g.239699.CDS.316, g.239699.CDS.528, g.239699.CDS.2623, g.239699.CDS.1288, g.239699.CDS.1076, g.239699.CDS.364, g.239699.CDS.3712, g.239699.CDS.2259, g.239699.CDS.560, g.239699.CDS.1186, g.239699.CDS.3013, g.239699.CDS.2303, g.239699.CDS.1763, g.239699.CDS.930, g.239699.CDS.3616, g.239699.CDS.2135, g.239699.CDS.3251, g.239699.CDS.144, g.239699.CDS.2345, g.239699.CDS.2182, g.239699.CDS.1663, g.239699.CDS.2248, g.239699.CDS.1816, g.239699.CDS.2744, g.239699.CDS.4050, g.239699.CDS.2722, g.239699.CDS.680, g.239699.CDS.2600, g.239699.CDS.3789, g.239699.CDS.3028, g.239699.CDS.7, g.239699.CDS.1418, g.239699.CDS.782, g.239699.CDS.3096, g.239699.CDS.3911, g.239699.CDS.2625, g.239699.CDS.360, g.239699.CDS.4019, g.239699.CDS.2995, g.239699.CDS.2870, g.239699.CDS.2786, g.239699.CDS.2161, g.239699.CDS.2790, g.239699.CDS.553, g.239699.CDS.1357, g.239699.CDS.2065, g.239699.CDS.1974, g.239699.CDS.1334, g.239699.CDS.609, g.239699.CDS.3036, g.239699.CDS.2745, g.239699.CDS.2955, g.239699.CDS.2736, g.239699.CDS.2466, g.239699.CDS.170, g.239699.CDS.2631, g.239699.CDS.2574, g.239699.CDS.3492, g.239699.CDS.4085, g.239699.CDS.159, g.239699.CDS.2162, g.239699.CDS.4005, g.239699.CDS.1442, g.239699.CDS.2979, g.239699.CDS.3029, g.239699.CDS.3843, g.239699.CDS.2183, g.239699.CDS.2240, g.239699.CDS.1110, g.239699.CDS.1764, g.239699.CDS.3945, g.239699.CDS.4009, g.239699.CDS.914, g.239699.CDS.1127, g.239699.CDS.2824, g.239699.CDS.676, g.239699.CDS.519, g.239699.CDS.3708, g.239699.CDS.3749, g.239699.CDS.2143, g.239699.CDS.1163, g.239699.CDS.2111, g.239699.CDS.828, g.239699.CDS.2836, g.239699.CDS.3740, g.239699.CDS.570, g.239699.CDS.2397, g.239699.CDS.2880, g.239699.CDS.1548, g.239699.CDS.3913, g.239699.CDS.4054, g.239699.CDS.1041, g.239699.CDS.1946, g.239699.CDS.3497, g.239699.CDS.2626, g.239699.CDS.850, g.239699.CDS.4076